Organism: Bisgaardia hudsonensis M327992, genome GCF_013377195.1 (Gammaproteobacteria); 3 of 5 orthologous groups of one pathway present.

- DeoD, Purine-nucleoside phosphorylase (COG0813; EC 2.4.2.1): A6A11_RS08625 (WP_132024302.1, 238 aa)
- Apt, Adenine/guanine phosphoribosyltransferases (COG0503; EC 2.4.2.7): A6A11_RS00405 (WP_132023742.1, 154 aa), A6A11_RS07540 (WP_132023523.1, 180 aa)
- HptA, Hypoxanthine-guanine phosphoribosyltransferase (COG0634; EC 2.4.2.8): A6A11_RS01865 (WP_132021424.1, 179 aa)
Not found in this genome: XapA (COG0005), Hpt1 (COG2236)

Pathway or system: Purine salvage.
